Organism: Yimella lutea. Proteins placed by automatic annotation (unreviewed entries).

Member: UDP-glucose 4-epimerase (EC 5.1.3.2). Genes: FB459_0602 (A0A542ECZ5)
  UDP-alpha-D-glucose = UDP-alpha-D-galactose [RHEA:22168]

Pathway: galactose metabolism (carbohydrate metabolism) in Yimella lutea.
